Organism: Capsicum annuum
Source: MapMan bin assignment (PLAZA 5.0)

CTDK-I protein kinase complex (3):
CAN.G18.9, CAN.G959.17, CAN.G65.209

Group-I phosphatase (3):
CAN.G1627.11, CAN.G242.11, CAN.G772.2

Phosphatase (1):
CAN.G1424.9

Group-III phosphatase (2):
CAN.G257.47, CAN.G37.5

MapMan bin: RNA biosynthesis > RNA polymerase II-dependent transcription > RNA polymerase-II phosphorylation/dephosphorylation
Identifier: 15.3.2
Parent bin: RNA biosynthesis > RNA polymerase II-dependent transcription
Child terms with annotated genes: RNA biosynthesis > RNA polymerase II-dependent transcription > RNA polymerase-II phosphorylation/dephosphorylation > CTDK-I protein kinase complex (3); RNA biosynthesis > RNA polymerase II-dependent transcription > RNA polymerase-II phosphorylation/dephosphorylation > group-I phosphatase (3); RNA biosynthesis > RNA polymerase II-dependent transcription > RNA polymerase-II phosphorylation/dephosphorylation > group-II phosphatase (1); RNA biosynthesis > RNA polymerase II-dependent transcription > RNA polymerase-II phosphorylation/dephosphorylation > group-III phosphatase (2)
